AMP biosynthesis via de novo pathway in Tolypocladium paradoxum

Class: Purine metabolism. Proteins placed by automatic annotation (unreviewed entries).

Sub-pathway: AMP from IMP
Step 1 of 2: adenylosuccinate synthase (EC 6.3.4.4). Genes: TPAR_05521 (A0A2S4KVS9)
  IMP + L-aspartate + GTP = N(6)-(1,2-dicarboxyethyl)-AMP + GDP + phosphate + 2 H(+) [RHEA:15753]
Step 2 of 2: adenylosuccinate lyase (EC 4.3.2.2). Genes: TPAR_00323 (A0A2S4LAL9)
  N(6)-(1,2-dicarboxyethyl)-AMP = fumarate + AMP [RHEA:16853]
  (2S)-2-[5-amino-1-(5-phospho-beta-D-ribosyl)imidazole-4-carboxamido]succinate = 5-amino-1-(5-phospho-beta-D-ribosyl)imidazole-4-carboxamide + fumarate [RHEA:23920]
